L-tryptophan biosynthesis in Arthrobacter psychrolactophilus

Class: Amino-acid biosynthesis. Proteins placed by automatic annotation (unreviewed entries).

Sub-pathway: L-tryptophan from chorismate
Step 1 of 5: anthranilate synthase (EC 4.1.3.27). Genes: trpE (CVS30_10775, A0A2V5ISN8)
  chorismate + L-glutamine = anthranilate + pyruvate + L-glutamate + H(+) [RHEA:21732]
Step 2 of 5: anthranilate phosphoribosyltransferase (EC 2.4.2.18). Genes: trpD (CVS30_12685, A0A2V5IMU0)
  N-(5-phospho-beta-D-ribosyl)anthranilate + diphosphate = 5-phospho-alpha-D-ribose 1-diphosphate + anthranilate [RHEA:11768]
Step 3 of 5: phosphoribosylanthranilate isomerase (EC 5.3.1.24). Genes: trpF (CVS30_16815, A0A2V5IKK2)
  N-(5-phospho-beta-D-ribosyl)anthranilate = 1-(2-carboxyphenylamino)-1-deoxy-D-ribulose 5-phosphate [RHEA:21540]
Step 4 of 5: indole-3-glycerol-phosphate synthase (EC 4.1.1.48). Genes: trpC (CVS30_10790, A0A2V5JFM6)
  1-(2-carboxyphenylamino)-1-deoxy-D-ribulose 5-phosphate + H(+) = (1S,2R)-1-C-(indol-3-yl)glycerol 3-phosphate + CO2 + H2O [RHEA:23476]
Step 5 of 5: tryptophan synthase (EC 4.2.1.20). Genes: trpB (CVS30_10795, A0A2V5IP94), trpA (CVS30_10800, A0A2V5IPB2)
  (1S,2R)-1-C-(indol-3-yl)glycerol 3-phosphate + L-serine = D-glyceraldehyde 3-phosphate + L-tryptophan + H2O [RHEA:10532]
